Path2Models BMID000000142399: D-Glutamine and D-glutamate metabolism
Organism: Azospirillum brasilense Sp245
6 reactions and 8 genes.
The model assigns no subsystems; reactions are grouped by the KEGG pathway of their KEGG reaction, so a group may be only a fragment of its pathway. Arrows are two-way because the pipeline did not curate directions.

1. UDP-N-acetylmuramoyl-L-alanine:D-glutamate ligase(ADP-forming), EC 6.3.2.9
   H(+) + ADP + phosphate + UDP-N-acetylmuramoyl-L-alanyl-D-glutamate(4-) ⇌ UDP-N-acetylmuramoyl-L-alaninate(3-) + ATP + D-glutamate  (intracellular)
   Genes: AZOBR_180097
   KEGG R02783

2. glutamate racemase, EC 5.1.1.3
   L-glutamate ⇌ D-glutamate  (intracellular)
   Genes: AZOBR_110034
   KEGG R00260

3. UDP-N-acetylmuramate:L-alanine ligase (ADP-forming), EC 6.3.2.8
   H(+) + UDP-N-acetylmuramoyl-L-alaninate(3-) + ADP + phosphate ⇌ ATP + L-alanine zwitterion + UDP-N-acetyl-alpha-D-muramate  (intracellular)
   Genes: AZOBR_180103
   KEGG R03193

4. L-Glutamine amidohydrolase, EC 1.4.1.13, 1.4.7.1, 3.5.1.2, 3.5.1.38, 4.3.3.6, 6.3.5.4, 6.3.5.5
   H2O + L-glutamine zwitterion ⇌ NH4(+) + L-glutamate  (intracellular)
   Genes: AZOBR_100228 or AZOBR_130018
   KEGG R00256

5. L-glutamate:NAD+ oxidoreductase (deaminating), EC 1.4.1.2, 1.4.1.3, 1.4.1.4
   H2O + NAD(+) + L-glutamate ⇌ H(+) + NADH(2-) + NH4(+) + 2-oxoglutarate  (intracellular)
   Genes: AZOBR_10032 or AZOBR_p210091 or AZOBR_180265
   KEGG R00243

6. L-Glutamate:NADP+ oxidoreductase (deaminating), EC 1.4.1.13, 1.4.1.2, 1.4.1.3, 1.4.1.4
   H2O + NADP(+) + L-glutamate ⇌ H(+) + NH4(+) + 2-oxoglutarate + NADPH  (intracellular)
   Genes: AZOBR_p210091 or AZOBR_10032 or AZOBR_180265
   KEGG R00248

Genes: AZOBR_10032, AZOBR_p210091, AZOBR_180265, AZOBR_180103, AZOBR_180097, AZOBR_110034, AZOBR_100228, AZOBR_130018